Citric Acid Cycle in Hippea maritima DSM 10411
Subsystem of EMBL GEMs Hippea maritima DSM 10411, a genome-scale metabolic model of Hippea maritima DSM 10411. It holds 8 reactions and 8 genes.
The model file names no subsystems; reactions are grouped by the subsystem or pathway that their identifiers have in BiGG, VMH, KEGG or MetaCyc, so a group may be only a fragment of its pathway.

- Fumarate + H2O <-> L-Malate in the cytosol. Fumarase (EC 4.2.1.2), encoded by WP_013681160.1 and WP_013681161.1.
- L-Malate + NAD+ <-> H+ + NADH + Oxaloacetate in the cytosol. Malate dehydrogenase (EC 1.1.1.37), encoded by WP_013681159.1.
- Acetyl-CoA + H2O + Oxaloacetate -> Citrate + CoA + H+ in the cytosol. Citrate synthase (EC 2.3.3.3), encoded by WP_013681557.1.
- Citrate <-> Isocitrate in the cytosol. Aconitase (EC 4.2.1.3), encoded by WP_013681239.1.
- Cis-Aconitate + H2O <-> Isocitrate in the cytosol. Aconitase (half-reaction B, Isocitrate hydro-lyase) (EC 4.2.1.3), encoded by WP_013681239.1.
- Isocitrate + NADP+ <-> 2-Oxoglutarate + CO2 + NADPH in the cytosol. Isocitrate dehydrogenase (NADP) (EC 1.1.1.42), encoded by WP_013682519.1.
- Citrate <-> Cis-Aconitate + H2O in the cytosol. Aconitase (half-reaction A, Citrate hydro-lyase) (EC 4.2.1.3), encoded by WP_013681239.1.
- ATP + CoA + Succinate <-> ADP + Phosphate + Succinyl-CoA in the cytosol. Succinyl-CoA synthetase (ADP-forming) (EC 6.2.1.5), encoded by WP_013682395.1 and WP_013682396.1.

Genes: WP_013681239.1, WP_013681557.1, WP_013681160.1, WP_013681161.1, WP_013682519.1, WP_013681159.1, WP_013682395.1, WP_013682396.1